# Carbon fixation pathways in prokaryotes - Rhizorhabdus dicambivorans
KEGG pathway rdi00720
Organism: Rhizorhabdus dicambivorans (Prokaryotes > Bacteria > Alphaproteobacteria > Rhizorhabdus)
Projected from a reference pathway through KEGG orthologs, so not all of it need apply to this organism.
Class: Metabolism > Energy metabolism

Phosphate acetyltransferase-acetate kinase pathway, acetyl-CoA => acetate (module M00579, complete in this genome)
(1) Acetyl-CoA <=> Acetyl phosphate. Acetyl-CoA + Orthophosphate <=> CoA + Acetyl phosphate (R00230, EC 2.3.1.8). Catalysed by phosphate acetyltransferase: CMV14_18235, CMV14_25170.
(2) Acetyl phosphate <=> Acetate. ATP + Acetate <=> ADP + Acetyl phosphate (R00315, EC 2.7.2.1). Catalysed by acetate kinase: CMV14_18240, CMV14_25175.

Reductive citrate cycle (Arnon-Buchanan cycle) (module M00173, partly present)
(1) Acetyl-CoA => Pyruvate. 2 Reduced ferredoxin + Acetyl-CoA + CO2 + 2 H+ <=> 2 Oxidized ferredoxin + Pyruvate + CoA (R01196, EC 1.2.7.11). Catalysed by 2-oxoglutarate/2-oxoacid ferredoxin oxidoreductase subunit alpha: CMV14_00340; 2-oxoglutarate/2-oxoacid ferredoxin oxidoreductase subunit beta: CMV14_00335.
(2) Pyruvate => Phosphoenolpyruvate. ATP + Pyruvate + H2O <=> AMP + Phosphoenolpyruvate + Orthophosphate (R00199, EC 2.7.9.2). Catalysed by pyruvate, water dikinase: CMV14_05265. Alternatively: ATP + Pyruvate + Orthophosphate <=> AMP + Phosphoenolpyruvate + Diphosphate (R00206, EC 2.7.9.1). Catalysed by pyruvate, orthophosphate dikinase: CMV14_10925.
(3) Phosphoenolpyruvate => Oxaloacetate. Orthophosphate + Oxaloacetate <=> H2O + Phosphoenolpyruvate + CO2 (R00345, EC 4.1.1.31). Catalysed by phosphoenolpyruvate carboxylase: CMV14_02595.
* Alternative to steps 2-3: Pyruvate => Oxaloacetate. ATP + Pyruvate + HCO3- <=> ADP + Orthophosphate + Oxaloacetate (R00344, EC 6.4.1.1). Catalysed by pyruvate carboxylase: CMV14_11160.
(4) Oxaloacetate => (S)-Malate. (S)-Malate + NAD+ <=> Oxaloacetate + NADH + H+ (R00342, EC 1.1.1.37). Catalysed by malate dehydrogenase: mdh (CMV14_08430).
(5) (S)-Malate <=> Fumarate. (S)-Malate <=> Fumarate + H2O (R01082, EC 4.2.1.2). Catalysed by fumarate hydratase, class I: CMV14_15205; fumarate hydratase, class II: fumC (CMV14_01390).
(6) Fumarate <=> Succinate. Quinone + Succinate <=> Hydroquinone + Fumarate (R02164, EC 1.3.5.1). Catalysed by succinate dehydrogenase flavoprotein subunit: CMV14_08345; succinate dehydrogenase iron-sulfur subunit: CMV14_08400; succinate dehydrogenase cytochrome b subunit: sdhC (CMV14_08335); succinate dehydrogenase membrane anchor subunit: sdhD (CMV14_08340).
(7) Succinate => Succinyl-CoA. ATP + Succinate + CoA <=> ADP + Orthophosphate + Succinyl-CoA (R00405, EC 6.2.1.5). Catalysed by succinyl-CoA synthetase alpha subunit: CMV14_08435; succinyl-CoA synthetase beta subunit: CMV14_00575.
(8) Succinyl-CoA => 2-Oxoglutarate. 2 Reduced ferredoxin + Succinyl-CoA + CO2 + 2 H+ <=> 2 Oxidized ferredoxin + 2-Oxoglutarate + CoA (R01197, EC 1.2.7.11, 1.2.7.3). Catalysed by 2-oxoglutarate/2-oxoacid ferredoxin oxidoreductase subunit alpha: CMV14_00340; 2-oxoglutarate/2-oxoacid ferredoxin oxidoreductase subunit beta: CMV14_00335.
(9) 2-Oxoglutarate => Isocitrate. Isocitrate + NADP+ <=> 2-Oxoglutarate + CO2 + NADPH + H+ (R00267, EC 1.1.1.42). Catalysed by isocitrate dehydrogenase: CMV14_13475.
(10) Isocitrate => cis-Aconitate. Isocitrate <=> cis-Aconitate + H2O (R01900, EC 4.2.1.3). Catalysed by aconitate hydratase: acnA (CMV14_01305); aconitate hydratase 2 / 2-methylisocitrate dehydratase: CMV14_01300.
(11) cis-Aconitate => Citrate. Citrate <=> cis-Aconitate + H2O (R01325, EC 4.2.1.3). Catalysed by aconitate hydratase: acnA; aconitate hydratase 2 / 2-methylisocitrate dehydratase: CMV14_01300.
(12) Citrate => (3S)-Citryl-CoA. Reaction R01322. No gene is listed for this step.
(13) (3S)-Citryl-CoA => Oxaloacetate + Acetyl-CoA. Reaction R00354. No gene is listed for this step.

Dicarboxylate-hydroxybutyrate cycle (module M00374, partly present)
(1) Acetyl-CoA => Pyruvate. Reaction R01196 (CMV14_00340, CMV14_00335), as in step 1 of module M00173.
(2) Pyruvate => Phosphoenolpyruvate. Reaction R00199 (CMV14_05265), as in step 2 of module M00173.
(3) Phosphoenolpyruvate => Oxaloacetate. Reaction R00345 (CMV14_02595), as in step 3 of module M00173.
(4) Oxaloacetate => (S)-Malate. Reaction R00342 (mdh), as in step 4 of module M00173.
(5) (S)-Malate <=> Fumarate. Reaction R01082 (CMV14_15205, fumC), as in step 5 of module M00173.
(6) Fumarate <=> Succinate. Reaction R02164 (CMV14_08345, CMV14_08400, sdhC, sdhD), as in step 6 of module M00173.
(7) Succinate => Succinyl-CoA. Reaction R00405 (CMV14_08435, CMV14_00575), as in step 7 of module M00173.
(8) Succinyl-CoA => Succinate semialdehyde. Reaction R09280. No gene is listed for this step.
(9) Succinate semialdehyde => 4-Hydroxybutanoic acid. Reaction R09281. No gene is listed for this step.
(10) 4-Hydroxybutanoic acid => 4-Hydroxybutyryl-CoA. Reaction R09279. No gene is listed for this step.
(11) 4-Hydroxybutyryl-CoA => Crotonoyl-CoA. 4-Hydroxybutyryl-CoA <=> Crotonoyl-CoA + H2O (R10782, EC 4.2.1.120). Catalysed by 4-hydroxybutyryl-CoA dehydratase / vinylacetyl-CoA-Delta-isomerase: CMV14_07515.
(12) Crotonoyl-CoA => (S)-3-Hydroxybutanoyl-CoA. Reaction R03026. No gene is listed for this step.
(13) (S)-3-Hydroxybutanoyl-CoA => Acetoacetyl-CoA. Reaction R01975. No gene is listed for this step.
(14) Acetoacetyl-CoA => Acetyl-CoA. 2 Acetyl-CoA <=> CoA + Acetoacetyl-CoA (R00238, EC 2.3.1.9). Catalysed by acetyl-CoA C-acetyltransferase: CMV14_01120, CMV14_03740, CMV14_03855, CMV14_04645, CMV14_05700, CMV14_05955, CMV14_07235, CMV14_08150, CMV14_10040, CMV14_14170, CMV14_19505, CMV14_20710.

Further reactions
* Acetyl-CoA => Malonyl-CoA. ATP + Acetyl-CoA + HCO3- <=> ADP + Orthophosphate + Malonyl-CoA (R00742, EC 6.4.1.2). Catalysed by acetyl-CoA carboxylase, biotin carboxylase subunit: accC (CMV14_17040); acetyl-CoA carboxylase carboxyl transferase subunit alpha: CMV14_11865; acetyl-CoA carboxylase carboxyl transferase subunit beta: CMV14_01380; acetyl-CoA carboxylase biotin carboxyl carrier protein: accB (CMV14_17035).
* (S)-Methylmalonyl-CoA => (R)-Methylmalonyl-CoA. (R)-Methylmalonyl-CoA <=> (S)-Methylmalonyl-CoA (R02765, EC 5.1.99.1). Catalysed by methylmalonyl-CoA/ethylmalonyl-CoA epimerase: mce (CMV14_01115).
* (R)-Methylmalonyl-CoA <=> Succinyl-CoA (R00833, EC 5.4.99.2). Catalysed by methylmalonyl-CoA mutase: CMV14_01110.
* L-Malyl-CoA <=> Acetyl-CoA + Glyoxylate (R00473, EC 4.1.3.24). Catalysed by malyl-CoA/(S)-citramalyl-CoA lyase: CMV14_07525.
* Propanoyl-CoA => L-erythro-3-Methylmalyl-CoA. Propanoyl-CoA + Glyoxylate <=> L-erythro-3-Methylmalyl-CoA (R00934, EC 4.1.3.24). Catalysed by malyl-CoA/(S)-citramalyl-CoA lyase: CMV14_07525.
* 3-Methylfumaryl-CoA => (3S)-Citramalyl-CoA. 3-Methylfumaryl-CoA + H2O <=> (3S)-Citramalyl-CoA (R09282, EC 4.2.1.153). Catalysed by 3-methylfumaryl-CoA hydratase: CMV14_04070.
* (3S)-Citramalyl-CoA <=> Acetyl-CoA + Pyruvate (R00237, EC 4.1.3.25). Catalysed by malyl-CoA/(S)-citramalyl-CoA lyase: CMV14_07525.
* 10-Formyltetrahydrofolate => 5,10-Methenyltetrahydrofolate. 5,10-Methenyltetrahydrofolate + H2O <=> 10-Formyltetrahydrofolate + H+ (R01655, EC 3.5.4.9). Catalysed by methylenetetrahydrofolate dehydrogenase (NADP+) / methenyltetrahydrofolate cyclohydrolase: CMV14_01940, CMV14_03805, CMV14_12655, CMV14_16135.
* 5,10-Methenyltetrahydrofolate => 5,10-Methylenetetrahydrofolate. 5,10-Methylenetetrahydrofolate + NADP+ <=> 5,10-Methenyltetrahydrofolate + NADPH (R01220, EC 1.5.1.5). Catalysed by methylenetetrahydrofolate dehydrogenase (NADP+) / methenyltetrahydrofolate cyclohydrolase: CMV14_01940, CMV14_03805, CMV14_12655, CMV14_16135.
* 5,10-Methylenetetrahydrofolate => 5-Methyltetrahydrofolate. 5-Methyltetrahydrofolate + NAD+ <=> 5,10-Methylenetetrahydrofolate + NADH + H+ (R07168, EC 1.5.1.54). Catalysed by methylenetetrahydrofolate reductase (NADH): CMV14_03770, CMV14_12645, CMV14_16125, metF (CMV14_23575).
* Acetate => Acetyl-CoA. ATP + Acetate + CoA <=> AMP + Diphosphate + Acetyl-CoA (R00235, EC 6.2.1.1). Catalysed by acetyl-CoA synthetase: acs (CMV14_04550).

Modules complete in this genome
* Phosphate acetyltransferase-acetate kinase pathway, acetyl-CoA => acetate (M00579)
